A KEGG organism pathway
Organism: Escherichia ruysiae (Prokaryotes > Bacteria > Enterobacteria > Escherichia)
Genes are placed on KEGG's reference pathway by orthology. The organism may not use every step.

Reaction sequence 1:
Step 1: Phosphoenolpyruvate + D-Erythrose 4-phosphate => 2-Dehydro-3-deoxy-D-arabino-heptonate 7-phosphate. Phosphoenolpyruvate + D-Erythrose 4-phosphate + H2O <=> 2-Dehydro-3-deoxy-D-arabino-heptonate 7-phosphate + Orthophosphate (R01826, EC 2.5.1.54). Catalysed by 3-deoxy-7-phosphoheptulonate synthase: aroF (OSH18_18540), aroH (OSH18_03255), aroG (OSH18_05945).
Step 2: 2-Dehydro-3-deoxy-D-arabino-heptonate 7-phosphate => 3-Dehydroquinate. 2-Dehydro-3-deoxy-D-arabino-heptonate 7-phosphate <=> 3-Dehydroquinate + Orthophosphate (R03083, EC 4.2.3.4). Catalysed by 3-dehydroquinate synthase: aroB (OSH18_11100).
Step 3: 3-Dehydroquinate <=> 3-Dehydroshikimate. 3-Dehydroquinate <=> 3-Dehydroshikimate + H2O (R03084, EC 4.2.1.10). Catalysed by 3-dehydroquinate dehydratase I: aroD (OSH18_03200).
Step 4: 3-Dehydroshikimate <=> Shikimate. Shikimate + NADP+ <=> 3-Dehydroshikimate + NADPH + H+ (R02413, EC 1.1.1.25, 1.1.1.282). Catalysed by shikimate dehydrogenase: aroE (OSH18_10560); quinate/shikimate dehydrogenase: ydiB (OSH18_03195).
Step 5: Shikimate => Shikimate 3-phosphate. ATP + Shikimate <=> ADP + Shikimate 3-phosphate (R02412, EC 2.7.1.71). Catalysed by shikimate kinase: aroL (OSH18_07535), aroK (OSH18_11105).
Step 6: Shikimate 3-phosphate <=> 5-O-(1-Carboxyvinyl)-3-phosphoshikimate. Phosphoenolpyruvate + Shikimate 3-phosphate <=> Orthophosphate + 5-O-(1-Carboxyvinyl)-3-phosphoshikimate (R03460, EC 2.5.1.19). Catalysed by 3-phosphoshikimate 1-carboxyvinyltransferase: aroA (OSH18_05095).
Step 7: 5-O-(1-Carboxyvinyl)-3-phosphoshikimate => Chorismate. 5-O-(1-Carboxyvinyl)-3-phosphoshikimate <=> Chorismate + Orthophosphate (R01714, EC 4.2.3.5). Catalysed by chorismate synthase: aroC (OSH18_19690).

Reaction sequence 2:
Step 1: Chorismate => Anthranilate. Chorismate + Ammonia <=> Anthranilate + Pyruvate + H2O (R00985, EC 4.1.3.27). Catalysed by anthranilate synthase component I: trpE (OSH18_01625); anthranilate synthase/phosphoribosyltransferase: trpD (OSH18_01620). Alternatively: Chorismate + L-Glutamine <=> Anthranilate + Pyruvate + L-Glutamate (R00986, EC 4.1.3.27). Catalysed by anthranilate synthase component I: trpE; anthranilate synthase/phosphoribosyltransferase: trpD.
Step 2: Anthranilate <=> N-(5-Phospho-D-ribosyl)anthranilate. N-(5-Phospho-D-ribosyl)anthranilate + Diphosphate <=> Anthranilate + 5-Phospho-alpha-D-ribose 1-diphosphate (R01073, EC 2.4.2.18). Catalysed by anthranilate synthase/phosphoribosyltransferase: trpD.
Step 3: N-(5-Phospho-D-ribosyl)anthranilate <=> 1-(2-Carboxyphenylamino)-1-deoxy-D-ribulose 5-phosphate (R03509, EC 5.3.1.24). Catalysed by indole-3-glycerol phosphate synthase / phosphoribosylanthranilate isomerase: trpCF (OSH18_01615).
Step 4: 1-(2-Carboxyphenylamino)-1-deoxy-D-ribulose 5-phosphate <=> Indoleglycerol phosphate. 1-(2-Carboxyphenylamino)-1-deoxy-D-ribulose 5-phosphate <=> Indoleglycerol phosphate + CO2 + H2O (R03508, EC 4.1.1.48). Catalysed by indole-3-glycerol phosphate synthase / phosphoribosylanthranilate isomerase: trpCF.
Step 5: Indoleglycerol phosphate <=> L-Tryptophan. L-Serine + Indoleglycerol phosphate <=> L-Tryptophan + D-Glyceraldehyde 3-phosphate + H2O (R02722, EC 4.2.1.20). Catalysed by tryptophan synthase alpha chain: trpA (OSH18_01605); tryptophan synthase beta chain: trpB (OSH18_01610).

Reaction sequence 3:
Step 1: Chorismate <=> Prephenate (R01715, EC 5.4.99.5). Catalysed by chorismate mutase / prephenate dehydratase: pheA (OSH18_18550); chorismate mutase / prephenate dehydrogenase: tyrA (OSH18_18545).
Step 2: Prephenate => Phenylpyruvate. Prephenate <=> Phenylpyruvate + H2O + CO2 (R01373, EC 4.2.1.51). Catalysed by chorismate mutase / prephenate dehydratase: pheA.
Step 3: Phenylpyruvate <=> L-Phenylalanine. L-Phenylalanine + 2-Oxoglutarate <=> Phenylpyruvate + L-Glutamate (R00694, EC 2.6.1.1, 2.6.1.57, 2.6.1.9). Catalysed by aspartate aminotransferase: aspC (OSH18_04995); histidinol-phosphate aminotransferase: hisC (OSH18_00460); aromatic-amino-acid transaminase: tyrB (OSH18_14700).

Reaction sequence 4:
Step 1: Chorismate <=> Prephenate. Reaction R01715 (pheA, tyrA), as in step 1 of reaction sequence 3.
Step 2: Prephenate <=> 3-(4-Hydroxyphenyl)pyruvate. Prephenate + NAD+ <=> 3-(4-Hydroxyphenyl)pyruvate + CO2 + NADH + H+ (R01728, EC 1.3.1.12). Catalysed by chorismate mutase / prephenate dehydrogenase: tyrA.
Step 3: 3-(4-Hydroxyphenyl)pyruvate <=> L-Tyrosine. L-Tyrosine + 2-Oxoglutarate <=> 3-(4-Hydroxyphenyl)pyruvate + L-Glutamate (R00734, EC 2.6.1.1, 2.6.1.57, 2.6.1.9). Catalysed by aspartate aminotransferase: aspC; histidinol-phosphate aminotransferase: hisC; aromatic-amino-acid transaminase: tyrB.

Further reactions:
Prephenate => L-Arogenate. Oxaloacetate + L-Arogenate <=> L-Aspartate + Prephenate (R01731, EC 2.6.1.57). Catalysed by aromatic-amino-acid transaminase: tyrB.
L-Arogenate => L-Phenylalanine. L-Arogenate <=> L-Phenylalanine + H2O + CO2 (R00691, EC 4.2.1.51). Catalysed by chorismate mutase / prephenate dehydratase: pheA.
Shikimate <=> 3-Dehydroshikimate. Shikimate + NAD+ <=> 3-Dehydroshikimate + NADH + H+ (R06847, EC 1.1.1.282). Catalysed by quinate/shikimate dehydrogenase: ydiB.
Indoleglycerol phosphate <=> Indole. Indoleglycerol phosphate <=> Indole + D-Glyceraldehyde 3-phosphate (R02340, EC 4.2.1.20). Catalysed by tryptophan synthase alpha chain: trpA; tryptophan synthase beta chain: trpB.
Indole => L-Tryptophan. L-Serine + Indole <=> L-Tryptophan + H2O (R00674, EC 4.2.1.20). Catalysed by tryptophan synthase alpha chain: trpA; tryptophan synthase beta chain: trpB.
Quinate <=> 3-Dehydroquinate. Quinate + NAD+ <=> 3-Dehydroquinate + NADH + H+ (R01872, EC 1.1.1.282). Catalysed by quinate/shikimate dehydrogenase: ydiB.
Quinate <=> 3-Dehydroquinate. Quinate + NADP+ <=> 3-Dehydroquinate + NADPH + H+ (R06846, EC 1.1.1.282). Catalysed by quinate/shikimate dehydrogenase: ydiB.

This pathway is Phenylalanine, tyrosine and tryptophan biosynthesis - Escherichia ruysiae.
KEGG pathway eruy00400
Class: Metabolism > Amino acid metabolism

Modules complete in this genome:
Shikimate pathway, phosphoenolpyruvate + erythrose-4P => chorismate (M00022)
Tryptophan biosynthesis, chorismate => tryptophan (M00023)
Phenylalanine biosynthesis, chorismate => phenylpyruvate => phenylalanine (M00024)
Tyrosine biosynthesis, chorismate => HPP => tyrosine (M00025)
